Organism: Brachypodium distachyon
Source: MapMan bin assignment (PLAZA 5.0)

Genes assigned to this bin (1):
- LOC100832075 (30S ribosomal protein S9, chloroplastic)

MapMan bin: Protein biosynthesis > organelle machinery > plastidial ribosome > small ribosomal subunit proteome > component psRPS9
Identifier: 17.7.2.2.9
Parent bin: Protein biosynthesis > organelle machinery > plastidial ribosome > small ribosomal subunit proteome
